Organism: Pararobbsia silviterrae. Proteins placed by automatic annotation (unreviewed entries).

Member: glutathione gamma-glutamate hydrolase (EC 3.4.19.13); gamma-glutamyltransferase (EC 2.3.2.2). Genes: ggt (D7S86_09140, A0A494Y1E0)
  an S-substituted glutathione + H2O = an S-substituted L-cysteinylglycine + L-glutamate [RHEA:59468]
  an N-terminal (5-L-glutamyl)-[peptide] + an alpha-amino acid = 5-L-glutamyl amino acid + an N-terminal L-alpha-aminoacyl-[peptide] [RHEA:23904]
  glutathione + H2O = L-cysteinylglycine + L-glutamate [RHEA:28807]

Pathway: glutathione metabolism (sulfur metabolism) in Pararobbsia silviterrae.
